Degradation of flavonoids - Hymenobacter swuensis
KEGG pathway hsw00946
Organism: Hymenobacter swuensis (Prokaryotes > Bacteria > Bacteroidota > Hymenobacter)
Genes are placed on KEGG's reference pathway by orthology. The organism may not use every step.
Class: Metabolism > Biosynthesis of other secondary metabolites

Reactions:
  Daidzin => Daidzein. Daidzin + H2O <=> Daidzein + beta-D-Glucose (R13051, EC 3.2.1.21). Catalysed by beta-glucosidase: Hsw_2833, Hsw_3933, Hsw_1448, Hsw_1825; beta-glucosidase: Hsw_2448.
  Genistin => Genistein. Genistin + H2O <=> Genistein + beta-D-Glucose (R13052, EC 3.2.1.21). Catalysed by beta-glucosidase: Hsw_2833, Hsw_3933, Hsw_1448, Hsw_1825; beta-glucosidase: Hsw_2448.
  Isoquercitrin => Quercetin. Isoquercitrin + H2O <=> Quercetin + beta-D-Glucose (R13065, EC 3.2.1.21). Catalysed by beta-glucosidase: Hsw_2833, Hsw_3933, Hsw_1448, Hsw_1825; beta-glucosidase: Hsw_2448.
  Naringenin 7-O-beta-D-glucoside => Naringenin. Naringenin 7-O-beta-D-glucoside + H2O <=> Naringenin + beta-D-Glucose (R13081, EC 3.2.1.21). Catalysed by beta-glucosidase: Hsw_2833, Hsw_3933, Hsw_1448, Hsw_1825; beta-glucosidase: Hsw_2448.
